Protein modification > peptide maturation > plastid > PLSP/TPP plastidic signal peptidase
Cyanidioschyzon merolae, MapMan bin assignment (Mercator4 X4, Ensembl Plants 39)

Identifier: 18.14.3.4
Parent bin: Protein modification > peptide maturation > plastid

Genes assigned to this bin (1):
- CYME_CMB139C (similar to signal peptidase)
